# Ribosome - Spirillospora sp. NBC_01491
KEGG pathway spiq03010
Organism: Spirillospora sp. NBC_01491 (Prokaryotes > Bacteria > Actinomycetota > Spirillospora)
The steps and any description are KEGG's general ones. This genome's genes are matched to them by orthology.
Class: Genetic Information Processing > Translation

Genes:
OHA34_00005: 16S ribosomal RNA [K01977]
OHA34_00965: 16S ribosomal RNA [K01977]
OHA34_06095: 16S ribosomal RNA [K01977]
OHA34_12800: 16S ribosomal RNA [K01977]
OHA34_27690: 16S ribosomal RNA [K01977]
OHA34_00010: 23S ribosomal RNA [K01980]
OHA34_00970: 23S ribosomal RNA [K01980]
OHA34_06090: 23S ribosomal RNA [K01980]
OHA34_12795: 23S ribosomal RNA [K01980]
OHA34_27695: 23S ribosomal RNA [K01980]
rrf (OHA34_00015): 5S ribosomal RNA [K01985]
rrf (OHA34_00975): 5S ribosomal RNA [K01985]
rrf (OHA34_06085): 5S ribosomal RNA [K01985]
rrf (OHA34_12790): 5S ribosomal RNA [K01985]
rrf (OHA34_27700): 5S ribosomal RNA [K01985]
rpsA (OHA34_36765): 30S ribosomal protein S1 [K02945]
rpsB (OHA34_33195): 30S ribosomal protein S2 [K02967]
rpsC (OHA34_19745): 30S ribosomal protein S3 [K02982]
rpsD (OHA34_15840): 30S ribosomal protein S4 [K02986]
rpsD (OHA34_19615): 30S ribosomal protein S4 [K02986]
rpsE (OHA34_19690): 30S ribosomal protein S5 [K02988]
rpsF (OHA34_24020): 30S ribosomal protein S6 [K02990]
rpsG (OHA34_19795): 30S ribosomal protein S7 [K02992]
rpsH (OHA34_19705): 30S ribosomal protein S8 [K02994]
rpsI (OHA34_19575): 30S ribosomal protein S9 [K02996]
rpsJ (OHA34_19780): 30S ribosomal protein S10 [K02946]
rpsK (OHA34_19620): 30S ribosomal protein S11 [K02948]
rpsL (OHA34_19800): 30S ribosomal protein S12 [K02950]
rpsM (OHA34_19625): 30S ribosomal protein S13 [K02952]
OHA34_19710: type Z 30S ribosomal protein S14 [K02954]
rpsO (OHA34_33935): 30S ribosomal protein S15 [K02956]
rpsP (OHA34_33060): 30S ribosomal protein S16 [K02959]
rpsQ (OHA34_19730): 30S ribosomal protein S17 [K02961]
rpsR (OHA34_24030): 30S ribosomal protein S18 [K02963]
rpsS (OHA34_19755): 30S ribosomal protein S19 [K02965]
rpsT (OHA34_34355): 30S ribosomal protein S20 [K02968]
rplA (OHA34_19900): 50S ribosomal protein L1 [K02863]
rplB (OHA34_19760): 50S ribosomal protein L2 [K02886]
rplC (OHA34_19775): 50S ribosomal protein L3 [K02906]
rplD (OHA34_19770): 50S ribosomal protein L4 [K02926]
rplE (OHA34_19715): 50S ribosomal protein L5 [K02931]
rplF (OHA34_19700): 50S ribosomal protein L6 [K02933]
rplI (OHA34_24035): 50S ribosomal protein L9 [K02939]
rplJ (OHA34_19880): 50S ribosomal protein L10 [K02864]
rplK (OHA34_19905): 50S ribosomal protein L11 [K02867]
rplL (OHA34_19875): 50S ribosomal protein L7/L12 [K02935]
rplM (OHA34_19580): 50S ribosomal protein L13 [K02871]
rplN (OHA34_19725): 50S ribosomal protein L14 [K02874]
rplO (OHA34_19680): 50S ribosomal protein L15 [K02876]
rplP (OHA34_19740): 50S ribosomal protein L16 [K02878]
rplQ (OHA34_19605): 50S ribosomal protein L17 [K02879]
rplR (OHA34_19695): 50S ribosomal protein L18 [K02881]
rplS (OHA34_33080): 50S ribosomal protein L19 [K02884]
rplT (OHA34_00875): 50S ribosomal protein L20 [K02887]
rplU (OHA34_12915): 50S ribosomal protein L21 [K02888]
rplV (OHA34_19750): 50S ribosomal protein L22 [K02890]
rplW (OHA34_19765): 50S ribosomal protein L23 [K02892]
rplX (OHA34_19720): 50S ribosomal protein L24 [K02895]
OHA34_29430: 50S ribosomal protein L25/general stress protein Ctc [K02897]
rpmA (OHA34_12910): 50S ribosomal protein L27 [K02899]
rpmB (OHA34_32950): 50S ribosomal protein L28 [K02902]
rpmC (OHA34_19735): 50S ribosomal protein L29 [K02904]
rpmD (OHA34_19685): 50S ribosomal protein L30 [K02907]
rpmE (OHA34_16835): 50S ribosomal protein L31 [K02909]
OHA34_18935: type B 50S ribosomal protein L31 [K02909]
rpmF (OHA34_33005): 50S ribosomal protein L32 [K02911]
rpmG (OHA34_19975): 50S ribosomal protein L33 [K02913]
rpmH (OHA34_23830): 50S ribosomal protein L34 [K02914]
rpmI (OHA34_00870): 50S ribosomal protein L35 [K02916]
rpmJ (OHA34_19630): 50S ribosomal protein L36 [K02919]
